A KEGG organism pathway
Organism: Cottoperca gobio (Eukaryotes > Animals > Fishes > other Teleostei)
Projected from a reference pathway through KEGG orthologs, so not all of it need apply to this organism.

## Reaction sequence 1 (genes listed for only part of it)
1) 4-Hydroxybenzoate + all-trans-Polyprenyl diphosphate => 4-Hydroxy-3-polyprenylbenzoate. all-trans-Polyprenyl diphosphate + 4-Hydroxybenzoate <=> 4-Hydroxy-3-polyprenylbenzoate + Diphosphate (R05000, EC 2.5.1.39). Catalysed by 4-hydroxybenzoate polyprenyltransferase: coq2 (115013106).
2) 4-Hydroxy-3-polyprenylbenzoate => 3,4-Dihydroxy-5-polyprenylbenzoate. 4-Hydroxy-3-polyprenylbenzoate + 2 Reduced [2Fe-2S] ferredoxin + Oxygen + 2 H+ <=> 3,4-Dihydroxy-5-polyprenylbenzoate + 2 Oxidized [2Fe-2S] ferredoxin + H2O (R08770, EC 1.14.15.45). Catalysed by 4-hydroxy-3-polyprenylbenzoate 5-hydroxylase / 2-methoxy-6-polyprenylphenol 4-hydroxylase: coq6 (115027301).
3) 3,4-Dihydroxy-5-polyprenylbenzoate => 3-Methoxy-4-hydroxy-5-polyprenylbenzoate. 3,4-Dihydroxy-5-polyprenylbenzoate + S-Adenosyl-L-methionine <=> 3-Methoxy-4-hydroxy-5-polyprenylbenzoate + S-Adenosyl-L-homocysteine (R08771, EC 2.1.1.114). Catalysed by polyprenyldihydroxybenzoate methyltransferase / 3-demethylubiquinol 3-O-methyltransferase: coq3 (115020743).
4) 3-Methoxy-4-hydroxy-5-polyprenylbenzoate => 2-Polyprenyl-6-methoxyphenol. 3-Methoxy-4-hydroxy-5-polyprenylbenzoate <=> 2-Polyprenyl-6-methoxyphenol + CO2 (R08772, EC 4.1.1.130). Catalysed by 4-hydroxy-3-methoxy-5-polyprenylbenzoate decarboxylase: coq4 (115016435).
5) 2-Polyprenyl-6-methoxyphenol => 2-Methoxy-6-all-trans-polyprenyl-1,4-benzoquinol. 2-Polyprenyl-6-methoxyphenol + 2 Reduced [2Fe-2S] ferredoxin + Oxygen + 2 H+ <=> 2-Methoxy-6-all-trans-polyprenyl-1,4-benzoquinol + 2 Oxidized [2Fe-2S] ferredoxin + H2O (R13426, EC 1.14.15.46). Catalysed by 4-hydroxy-3-polyprenylbenzoate 5-hydroxylase / 2-methoxy-6-polyprenylphenol 4-hydroxylase: coq6.
6) 2-Methoxy-6-all-trans-polyprenyl-1,4-benzoquinol => 5-Methoxy-2-methyl-3-(all-trans-polyprenyl)benzene-1,4-diol. S-Adenosyl-L-methionine + 2-Methoxy-6-all-trans-polyprenyl-1,4-benzoquinol <=> S-Adenosyl-L-homocysteine + 5-Methoxy-2-methyl-3-(all-trans-polyprenyl)benzene-1,4-diol (R09737, EC 2.1.1.201). Catalysed by 2-methoxy-6-polyprenyl-1,4-benzoquinol methylase: coq5 (115013204).
7) 5-Methoxy-2-methyl-3-(all-trans-polyprenyl)benzene-1,4-diol <=> 2-Polyprenyl-3-methyl-6-methoxy-1,4-benzoquinone. Reaction R13456. No gene is listed for this step.
8) 2-Polyprenyl-3-methyl-6-methoxy-1,4-benzoquinone => 2-Polyprenyl-3-methyl-5-hydroxy-6-methoxy-1,4-benzoquinone. 2-Polyprenyl-3-methyl-6-methoxy-1,4-benzoquinone + NADH + Oxygen <=> 2-Polyprenyl-3-methyl-5-hydroxy-6-methoxy-1,4-benzoquinone + NAD+ + H2O (R13408, EC 1.14.13.253). Catalysed by 3-demethoxyubiquinone 3-hydroxylase (NADH): coq7 (115010405).
9) 2-Polyprenyl-3-methyl-5-hydroxy-6-methoxy-1,4-benzoquinone <=> Ubiquinone. 2-Polyprenyl-3-methyl-5-hydroxy-6-methoxy-1,4-benzoquinone + S-Adenosyl-L-methionine <=> Ubiquinone + S-Adenosyl-L-homocysteine (R08781, EC 2.1.1.64). Catalysed by polyprenyldihydroxybenzoate methyltransferase / 3-demethylubiquinol 3-O-methyltransferase: coq3.

## Further reactions
- 5-Methoxy-2-methyl-3-(all-trans-polyprenyl)benzene-1,4-diol => 3-Demethylubiquinol. 5-Methoxy-2-methyl-3-(all-trans-polyprenyl)benzene-1,4-diol + Reduced acceptor + Oxygen <=> 3-Demethylubiquinol + Acceptor + H2O (R12067, EC 1.14.99.60). Catalysed by 3-demethoxyubiquinol 3-hydroxylase: coq7.
- Phylloquinol => Vitamin K1 epoxide. Gla protein + Vitamin K1 epoxide + H2O <=> Gla protein precursor + Phylloquinol + CO2 + Oxygen (R05144, EC 4.1.1.90). Catalysed by vitamin K-dependent gamma-carboxylase: ggcx (115016566).
- Vitamin K1 epoxide => Phylloquinone. Phylloquinone + Oxidized dithiothreitol + H2O <=> Vitamin K1 epoxide + Dithiothreitol (R03511, EC 1.17.4.4). Catalysed by vitamin-K-epoxide reductase (warfarin-sensitive): vkorc1l1 (115018980), vkorc1 (115025109).
- Phylloquinone => Phylloquinol. Phylloquinone + NADH + H+ <=> Phylloquinol + NAD+ (R03816, EC 1.6.5.2). Catalysed by NAD(P)H dehydrogenase (quinone): nqo1 (115003455), 115026407, 115026409, 115026410, 115026411, 115026425, 115026436, 115026497.
- Links 2-Polyprenyl-3-methyl-6-methoxy-1,4-benzoquinone and 2-Polyprenyl-3-methyl-5-hydroxy-6-methoxy-1,4-benzoquinone. 2-Polyprenyl-3-methyl-6-methoxy-1,4-benzoquinone + Reduced acceptor + Oxygen <=> 2-Polyprenyl-3-methyl-5-hydroxy-6-methoxy-1,4-benzoquinone + Acceptor + H2O (R08775, EC 1.14.13.-). Catalysed by 3-demethoxyubiquinol 3-hydroxylase: coq7.
- Menaquinol => 2,3-Epoxymenaquinone. 2,3-Epoxymenaquinone + Gla protein + H2O <=> Menaquinol + Gla protein precursor + CO2 + Oxygen (R09991, EC 4.1.1.90). Catalysed by vitamin K-dependent gamma-carboxylase: ggcx.
- 2,3-Epoxymenaquinone => Menaquinone. 2,3-Epoxymenaquinone + Dithiothreitol <=> Menaquinone + Oxidized dithiothreitol + H2O (R09992, EC 1.17.4.4). Catalysed by vitamin-K-epoxide reductase (warfarin-sensitive): vkorc1l1, vkorc1.
- Menaquinone => Menaquinol. Menaquinone + H+ + NADH <=> Menaquinol + NAD+ (R02964, EC 1.6.5.2). Catalysed by NAD(P)H dehydrogenase (quinone): nqo1, 115026407, 115026409, 115026410, 115026411, 115026425, 115026436, 115026497.
- L-Tyrosine => 3-(4-Hydroxyphenyl)pyruvate. L-Tyrosine + 2-Oxoglutarate <=> 3-(4-Hydroxyphenyl)pyruvate + L-Glutamate (R00734, EC 2.6.1.5). Catalysed by tyrosine aminotransferase: tat (115010010).
- 3-(4-Hydroxyphenyl)pyruvate => Homogentisate. 3-(4-Hydroxyphenyl)pyruvate + Oxygen <=> Homogentisate + CO2 (R02521, EC 1.13.11.27). Catalysed by 4-hydroxyphenylpyruvate dioxygenase: 115014148, hpda (115019079).
- 2-Hexaprenyl-3-methyl-5-hydroxy-6-methoxy-1,4-benzoquinone => Ubiquinone. 2-Hexaprenyl-3-methyl-5-hydroxy-6-methoxy-1,4-benzoquinone + S-Adenosyl-L-methionine <=> Ubiquinone-6 + S-Adenosyl-L-homocysteine (R02175, EC 2.1.1.64). Catalysed by polyprenyldihydroxybenzoate methyltransferase / 3-demethylubiquinol 3-O-methyltransferase: coq3.
- S-Adenosyl-L-methionine + 3-Demethylubiquinone-9 <=> S-Adenosyl-L-homocysteine + Ubiquinone-9 (R07235, EC 2.1.1.64). Catalysed by polyprenyldihydroxybenzoate methyltransferase / 3-demethylubiquinol 3-O-methyltransferase: coq3.
- 2-Polyprenyl-6-methoxyphenol + Oxygen <=> 2-Polyprenyl-6-methoxy-1,4-benzoquinone + H2O (R08773, EC 1.14.13.-). Catalysed by 4-hydroxy-3-polyprenylbenzoate 5-hydroxylase / 2-methoxy-6-polyprenylphenol 4-hydroxylase: coq6.
- 2-Polyprenyl-6-methoxy-1,4-benzoquinone + S-Adenosyl-L-methionine <=> 2-Polyprenyl-3-methyl-6-methoxy-1,4-benzoquinone + S-Adenosyl-L-homocysteine (R08774). Catalysed by 2-methoxy-6-polyprenyl-1,4-benzoquinol methylase: coq5.

Name of this pathway: Ubiquinone and other terpenoid-quinone biosynthesis - Cottoperca gobio
KEGG pathway cgob00130
Class: Metabolism > Metabolism of cofactors and vitamins

## Modules complete in this genome
- Ubiquinone biosynthesis, eukaryotes, 4-hydroxybenzoate + polyprenyl-PP => ubiquinone (M00128)
